A KEGG organism pathway
Organism: Legionella cherrii (Prokaryotes > Bacteria > other Gammaproteobacteria > Legionella)
Genes are placed on KEGG's reference pathway by orthology. The organism may not use every step.

## Genes
NCTC11976_00656: Ku protein [K10979]
NCTC11976_00657: Putative DNA ligase-like protein Rv0938/MT0965 [K01971; EC 6.5.1.1]

Name of this pathway: Non-homologous end-joining - Legionella cherrii
KEGG pathway lcj03450
Class: Genetic Information Processing > Replication and repair
